Organism: Malus domestica
Source: MapMan bin assignment (PLAZA 5.0)

MAP-kinase (11):
MD01G1120800 MD06G1132400 MD07G1190200 MD09G1117100 MD12G1096300 MD13G1103000 MD14G1089400 MD14G1148800 MD16G1103200 MD16G1184700 MD17G1108600

MapMan bin: Protein modification > phosphorylation > protein dual-specifity phosphatase families
Identifier: 18.4.27
Parent bin: Protein modification > phosphorylation
Child terms with annotated genes: Protein modification > phosphorylation > protein dual-specifity phosphatase families > MAP-kinase phosphatase (11)
